A KEGG organism pathway
Organism: Onion yellows phytoplasma OY-M (Prokaryotes > Bacteria > Mycoplasmatota > Phytoplasma)
Genes are placed on KEGG's reference pathway by orthology. The organism may not use every step.

Interactions and regulation (reference wiring, genes placed by orthology):
* Spermidine/Putrescine is linked to the complex of potA + potB + potC + potD (relation type not given).
* Maltose/Maltodextrin is linked to malK (relation type not given).
* Galactose oligosaccharide/Cyclomaltodextrin/Maltodextrin is linked to malK (relation type not given).
* L-Lysine is linked to the complex of glnQ + artM/artI (relation type not given).
* Melibiose/Raffinose/Isomaltotriose is linked to malK (relation type not given).
* Mannitol/D-Sorbitol is linked to malK (relation type not given).
* D-Methionine is linked to the complex of abc + PAM_134 [metI] + nlpA (relation type not given).
* Sucrose/Maltose/alpha,alpha-Trehalose is linked to malK (relation type not given).
* Oligopeptide is linked to the complex of dppD + PAM_023 [oppC] (relation type not given).
* Cellobiose is linked to malK (relation type not given).
* alpha-1,5-L-Arabinobiose/alpha-1,5-L-Arabinotriose/alpha-1,5-L-Arabinotetraose is linked to malK (relation type not given).
* Chitobiose is linked to malK (relation type not given).
* D-Glucose/D-Mannose is linked to malK (relation type not given).
* Zinc cation/Manganese/Fe2+ is linked to the complex of znuC + znuB + znuA (relation type not given).
* Biotin is linked to the complex of cbiQ + cbiO (relation type not given).

Genes:
* abc (PAM_132): D-methionine transport system ATP-binding protein [K02071]
* PAM_134: D-methionine transport system permease protein [K02072]
* nlpA (PAM_097): D-methionine transport system substrate-binding protein [K02073]
* nlpA (PAM_133): D-methionine transport system substrate-binding protein [K02073]
* malK (PAM_752): multiple sugar transport system ATP-binding protein [K10112; EC 7.5.2.-]
* potD (PAM_662): spermidine/putrescine transport system substrate-binding protein [K11069]
* potC (PAM_661): spermidine/putrescine transport system permease protein [K11070]
* potB (PAM_660): spermidine/putrescine transport system permease protein [K11071]
* potA (PAM_659): spermidine/putrescine transport system ATP-binding protein [K11072; EC 7.6.2.11]
* znuA (PAM_092): manganese/zinc/iron transport system substrate-binding protein [K11707]
* znuB (PAM_094): manganese/zinc/iron transport system permease protein [K11708, K11709]
* znuC (PAM_093): manganese/zinc/iron transport system ATP- binding protein [K11710; EC 7.2.2.5]
* PAM_023: oligopeptide transport system permease protein [K15582]
* dppD (PAM_025): oligopeptide transport system ATP-binding protein [K15583]
* cbiQ (PAM_180): energy-coupling factor transport system permease protein [K16785]
* cbiO (PAM_179): energy-coupling factor transport system ATP-binding protein [K16786; EC 7.-.-.-]
* artM (PAM_078): putative lysine transport system substrate-binding protein [K17073]
* artI (PAM_489): putative lysine transport system substrate-binding protein [K17073]
* artM (PAM_588): putative lysine transport system substrate-binding protein [K17073]
* glnQ (PAM_079): putative lysine transport system ATP-binding protein [K17076]
* glnQ (PAM_488): putative lysine transport system ATP-binding protein [K17076]
* mdlB (PAM_059): ATP-binding cassette, subfamily B, multidrug efflux pump [K18887]

The pathway described above: ABC transporters - Onion yellows phytoplasma OY-M
KEGG pathway poy02010
Class: Environmental Information Processing > Membrane transport

The ATP-binding cassette (ABC) transporters form one of the largest known protein families, and are widespread in bacteria, archaea, and eukaryotes. They couple ATP hydrolysis to active transport of a wide variety of substrates such as ions, sugars, lipids, sterols, peptides, proteins, and drugs. The structure of a prokaryotic ABC transporter usually consists of three components; typically two integral membrane proteins each having six transmembrane segments, two peripheral proteins that bind and hydrolyze ATP, and a periplasmic (or lipoprotein) substrate-binding protein. Many of the genes for the three components form operons as in fact observed in many bacterial and archaeal genomes. On the other hand, in a typical eukaryotic ABC transporter, the membrane spanning protein and the ATP-binding protein are fused, forming a multi-domain protein with the membrane-spanning domain (MSD) and the nucleotide-binding domain (NBD).
